TCA cycle, glyoxylate bypass in Modestobacter marinus BC501

Genome GCF_000306785.1 (Actinomycetota); 2 of 2 orthologous groups present.

- AceA, Isocitrate lyase (COG2224; EC 4.1.3.1): MODMU_RS13750 (WP_014740884.1, 435 aa)
- AceB, Malate synthase (COG2225; EC 2.3.3.9): MODMU_RS13755 (WP_014740885.1, 548 aa), MODMU_RS24525 (WP_014743103.1, 533 aa)
